# Base excision repair - Natronobacterium gregoryi
KEGG pathway nge03410
Organism: Natronobacterium gregoryi (Prokaryotes > Archaea > Methanobacteriota > Natronobacterium)
Derived from the reference map by orthology, which does not show that the pathway is active here.
Class: Genetic Information Processing > Replication and repair

Base excision repair (BER) is the predominant DNA damage repair pathway for the processing of small base lesions, derived from oxidation and alkylation damages. BER is normally defined as DNA repair initiated by lesion-specific DNA glycosylases and completed by either of the two sub-pathways: short-patch BER where only one nucleotide is replaced and long-patch BER where 2-13 nucleotides are replaced. Each sub-pathway of BER relies on the formation of protein complexes that assemble at the site of the DNA lesion and facilitate repair in a coordinated fashion. This process of complex formation appears to provide an increase in specificity and efficiency to the BER pathway, thereby facilitating the maintenance of genome integrity by preventing the accumulation of highly toxic repair intermediates.

## Genes
  Natgr_0381: 3-methyladenine DNA glycosylase/8-oxoguanine DNA glycosylase [K03660; EC 3.2.2.-, 4.2.99.18]
  Natgr_0453: endonuclease III [K10773; EC 3.2.2.-, 4.2.99.18]
  Natgr_2535: putative endoIII-related endonuclease [K10773; EC 3.2.2.-, 4.2.99.18]
  Natgr_3781: A/G-specific DNA glycosylase [K03575; EC 3.2.2.31]
  Natgr_1476: DNA polymerase sliding clamp subunit [K04802]
  Natgr_2659: Proliferating cell nuclear antigen, N-terminal domain protein [K04802]
  Natgr_0722: flap structure-specific endonuclease [K04799; EC 3.1.-.-]
  Natgr_0319: ATP-dependent DNA ligase I [K10747; EC 6.5.1.1, 6.5.1.6, 6.5.1.7]
  Natgr_0479: HhH-GPD superfamily base excision DNA repair protein [K01247; EC 3.2.2.21]
  Natgr_0395: uracil-DNA glycosylase [K21929; EC 3.2.2.27]
  Natgr_2015: uracil-DNA glycosylase, family 4 [K21929; EC 3.2.2.27]
  Natgr_3379: uracil-DNA glycosylase [K21929; EC 3.2.2.27]
  Natgr_2497: apurinic endonuclease APN1 [K01151; EC 3.1.21.2]
  Natgr_1455: single-stranded DNA-specific exonuclease [K07462; EC 3.1.-.-]
  Natgr_1725: DNA ligase, NAD-dependent [K01972; EC 6.5.1.2]
